L-isoleucine biosynthesis in Liquorilactobacillus oeni DSM 19972

Class: Amino-acid biosynthesis. Proteins placed by automatic annotation (unreviewed entries).

Sub-pathway: L-isoleucine from 2-oxobutanoate
Step 4 of 4: branched-chain-amino-acid transaminase (EC 2.6.1.42). Genes: FD46_GL000525 (A0A0R1MMF5)
  L-leucine + 2-oxoglutarate = 4-methyl-2-oxopentanoate + L-glutamate [RHEA:18321]
  L-isoleucine + 2-oxoglutarate = (S)-3-methyl-2-oxopentanoate + L-glutamate [RHEA:24801]
  L-valine + 2-oxoglutarate = 3-methyl-2-oxobutanoate + L-glutamate [RHEA:24813]
Step 4 of 4: branched-chain-amino-acid transaminase (EC 2.6.1.42). Genes: FD46_GL000667 (A0A0R1MDC0)
  L-isoleucine + 2-oxoglutarate = (S)-3-methyl-2-oxopentanoate + L-glutamate [RHEA:24801]
  L-valine + 2-oxoglutarate = 3-methyl-2-oxobutanoate + L-glutamate [RHEA:24813]
  L-leucine + 2-oxoglutarate = 4-methyl-2-oxopentanoate + L-glutamate [RHEA:18321]
